EMBL GEMs Jeotgalicoccus saudimassiliensis 13MG44 air: Nucleotide Metabolism
Organism: Jeotgalicoccus saudimassiliensis 13MG44 air
3 reactions and 3 genes.
The model file names no subsystems; reactions are grouped by the subsystem or pathway that their identifiers have in BiGG, VMH, KEGG or MetaCyc, so a group may be only a fragment of its pathway.

1. CMP deaminase, EC 3.5.4.12
   CMP + H+ + H2O → Ammonium + UMP  (cytosol)
   Genes: WP_035808558.1

2. CTP synthase  NH3, EC 6.3.4.2
   ATP + Ammonium + UTP → ADP + CTP + 2 H+ + Phosphate  (cytosol)
   Genes: WP_035810834.1

3. 5-Methylcytosine aminohydrolase, EC 3.5.4.1
   H+ + H2O + 5-Methylcytosine ⇌ Ammonium + Thymine  (cytosol)
   Genes: WP_035810540.1

Genes: WP_035808558.1, WP_035810834.1, WP_035810540.1